EMBL GEMs Parafilimonas terrae DSM 28286: Pyruvate metabolism
Organism: Parafilimonas terrae DSM 28286
5 reactions and 4 genes.
The model file names no subsystems; reactions are grouped by the subsystem or pathway that their identifiers have in BiGG, VMH, KEGG or MetaCyc, so a group may be only a fragment of its pathway.

1. Acetyl-CoA synthetase (ACS), EC 6.2.1.1
   Acetate + ATP + Coenzyme A → Acetyl-CoA + AMP + Diphosphate  (cytosol)
   Genes: WP_090659250.1

2. Alcohol dehydrogenase (ethanol) (ALCD2x), EC 1.1.1.71
   Ethanol + Nicotinamide adenine dinucleotide ⇌ Acetaldehyde + H+ + Nicotinamide adenine dinucleotide - reduced  (cytosol)
   Genes: WP_090653750.1

3. (S)-Malate:(acceptor) oxidoreductase (DMALRED), EC 1.1.5.4
   Flavin adenine dinucleotide oxidized + L-Malate → Flavin adenine dinucleotide reduced + Oxaloacetate  (cytosol)
   Genes: WP_090661836.1

4. D-Lactaldehyde NAD+ oxidoreductase (glutathione-formylating) (LALDO)
   Reduced glutathione + D-Lactaldehyde + Nicotinamide adenine dinucleotide ⇌ H+ + (R)-S-Lactoylglutathione + Nicotinamide adenine dinucleotide - reduced  (cytosol)

5. D-lactate dehydrogenase (LDH_D), EC 1.1.1.28
   D-Lactate + Nicotinamide adenine dinucleotide ⇌ H+ + Nicotinamide adenine dinucleotide - reduced + Pyruvate  (cytosol)
   Genes: WP_090662678.1